Pathway: Vitamin digestion and absorption - Cinclus cinclus (white-throated dipper)
KEGG pathway ccic04977
Organism: Cinclus cinclus (white-throated dipper) (Eukaryotes > Animals > Birds > Passeriformes)
Genes are placed on KEGG's reference pathway by orthology. The organism may not use every step.
Only part of this genome's gene assignments is listed here.
Class: Organismal Systems > Digestive system

Interactions and regulation (reference wiring, genes placed by orthology)
* Key: -> activation, -| inhibition, => induced expression, =| repressed expression, --- binding, -+- dissociation, ..> indirect effect, -/- lost interaction, ... state change.
* CUBN --- AMN
* Cyanocobalamin/Methylcobalamin/Cobamide coenzyme --- CUBN
* Cyanocobalamin/Methylcobalamin/Cobamide coenzyme --- MMACHC
* TCN2 --- Cyanocobalamin/Methylcobalamin/Cobamide coenzyme
* Retinol --- RBP2

Genes
* LRAT (134044475): (RefSeq) lecithin retinol acyltransferase [K00678; EC 2.3.1.135]
* BTD (134045957): (RefSeq) biotinidase [K01435; EC 3.5.1.12]
* 134050659: multidrug resistance-associated protein 1 isoform X1 [K05665; EC 7.6.2.3]
* ABCD4 (134045058): (RefSeq) lysosomal cobalamin transporter ABCD4 [K05678; EC 7.6.2.8]
* APOA1 (134053627): apolipoprotein A-I [K08757]
* APOA4 (134053676): apolipoprotein A-IV [K08760]
* SCARB1 (134050832): scavenger receptor class B, member 1 [K13885]
* 134045924: inactive pancreatic lipase-related protein 1-like [K14073; EC 3.1.1.3]
* SLC5A6 (134042351): solute carrier family 5 (sodium-dependent multivitamin transporter), member 6 [K14386]
* APOB (134041595): apolipoprotein B [K14462]
* 134057229: putative N-acetylated-alpha-linked acidic dipeptidase [K14592; EC 3.4.17.21]
* SLC19A1 (134052330): solute carrier family 19 (folate transporter), member 1 [K14609]
* 134047774: solute carrier family 19 (thiamine transporter), member 2/3 [K14610]
* 134047777: solute carrier family 19 (thiamine transporter), member 2/3 [K14610]
* SLC19A2 (134055961): solute carrier family 19 (thiamine transporter), member 2/3 [K14610]
* 134043259: solute carrier family 23 (nucleobase transporter), member 1 [K14611]
* SLC23A1 (134049602): solute carrier family 23 (nucleobase transporter), member 1 [K14611]
* SLC46A1 (134052606): MFS transporter, PCFT/HCP family, solute carrier family 46 (folate transporter), member 1 [K14613]
* CUBN (134044987): cubilin [K14616]
* LMBRD1 (134041677): LMBR1 domain-containing protein 1 [K14617]
* MMACHC (134046918): (RefSeq) cyanocobalamin reductase / alkylcobalamin dealkylase [K14618; EC 1.16.1.6, 2.5.1.151]
* TCN2 (134050939): transcobalamin-2 [K14619]
* SLC52A3 (134051439): riboflavin transporter 2 [K14620]
* PLB1 (134042130): (RefSeq) phospholipase B1, membrane-associated [K14621; EC 3.1.1.4, 3.1.1.5]
* RBP2 (134047823): retinol binding protein 2 [K14622]
* AMN (134045167): protein amnionless [K18259]
